MapMan bin: TCA / org transformation > TCA > succinate dehydrogenase
Species: Eucalyptus grandis
Database: MapMan bin assignment (MapMan 3, Phytozome 201)
Identifier: 8.1.7
Parent bin: TCA / org transformation > TCA

Genes assigned to this bin (1):
- XM_030641973.1
